A KEGG organism pathway
Organism: Luteimonas yindakuii (Prokaryotes > Bacteria > other Gammaproteobacteria > Luteimonas)
The steps and any description are KEGG's general ones. This genome's genes are matched to them by orthology.

[Reaction sequence 1]
(1) L-Glutamate => L-Glutamyl-tRNA(Glu). tRNA(Glu) + L-Glutamate + ATP <=> L-Glutamyl-tRNA(Glu) + Diphosphate + AMP (R05578, EC 6.1.1.17). Catalysed by glutamyl-tRNA synthetase: gltX (E5843_11155).
(2) L-Glutamyl-tRNA(Glu) => (S)-4-Amino-5-oxopentanoate. L-Glutamyl-tRNA(Glu) + NADPH + H+ <=> (S)-4-Amino-5-oxopentanoate + tRNA(Glu) + NADP+ (R04109, EC 1.2.1.70). Catalysed by glutamyl-tRNA reductase: E5843_11555.
(3) (S)-4-Amino-5-oxopentanoate => 5-Aminolevulinate. 5-Aminolevulinate <=> (S)-4-Amino-5-oxopentanoate (R02272, EC 5.4.3.8). Catalysed by glutamate-1-semialdehyde 2,1-aminomutase: hemL (E5843_03860).
(4) 5-Aminolevulinate => Porphobilinogen. 2 5-Aminolevulinate <=> Porphobilinogen + 2 H2O (R00036, EC 4.2.1.24). Catalysed by porphobilinogen synthase: hemB (E5843_13860).
(5) Porphobilinogen => Hydroxymethylbilane. 4 Porphobilinogen + H2O <=> Hydroxymethylbilane + 4 Ammonia (R00084, EC 2.5.1.61). Catalysed by hydroxymethylbilane synthase: hemC (E5843_01930).
(6) Hydroxymethylbilane => Uroporphyrinogen III. Hydroxymethylbilane <=> Uroporphyrinogen III + H2O (R03165, EC 4.2.1.75). Catalysed by uroporphyrinogen-III synthase: E5843_01055.
(7) Uroporphyrinogen III => Coproporphyrinogen III. Uroporphyrinogen III <=> Coproporphyrinogen III + 4 CO2 (R03197, EC 4.1.1.37). Catalysed by uroporphyrinogen decarboxylase: E5843_04440.
(8) Coproporphyrinogen III => Protoporphyrinogen IX. Coproporphyrinogen III + Oxygen <=> Protoporphyrinogen IX + 2 CO2 + 2 H2O (R03220, EC 1.3.3.3). Catalysed by coproporphyrinogen III oxidase: hemF (E5843_13735). Alternatively: Coproporphyrinogen III + 2 S-Adenosyl-L-methionine <=> Protoporphyrinogen IX + 2 CO2 + 2 L-Methionine + 2 5'-Deoxyadenosine (R06895, EC 1.3.98.3). Catalysed by oxygen-independent coproporphyrinogen III oxidase: hemN (E5843_12165).
(9) Protoporphyrinogen IX => Protoporphyrin. Protoporphyrinogen IX + 3 Acceptor <=> Protoporphyrin + 3 Reduced acceptor (R12605, EC 1.3.99.-). Catalysed by protoporphyrinogen IX oxidase: E5843_13350, E5843_05065.
(10) Protoporphyrin => Heme. Protoporphyrin + Fe2+ <=> Heme + 2 H+ (R00310, EC 4.98.1.1). Catalysed by protoporphyrin/coproporphyrin ferrochelatase: E5843_14200.

[Further reactions]
  Cob(II)yrinate a,c diamide => Adenosyl cobyrinate a,c diamide. 2 ATP + 2 Cob(II)yrinate a,c diamide + [Reduced NADPH---hemoprotein reductase] <=> 2 Triphosphate + 2 Adenosyl cobyrinate a,c diamide + [Oxidized NADPH---hemoprotein reductase] (R12184, EC 2.5.1.17). Catalysed by cob(I)alamin adenosyltransferase: E5843_11805.
  Coproporphyrin III => Fe-coproporphyrin III. Fe-coproporphyrin III + 2 H+ <=> Coproporphyrin III + Fe2+ (R11329, EC 4.99.1.9). Catalysed by protoporphyrin/coproporphyrin ferrochelatase: E5843_14200.
  Cob(I)yrinate a,c diamide => Adenosyl cobyrinate a,c diamide. Cob(I)yrinate a,c diamide + ATP <=> Adenosyl cobyrinate a,c diamide + Triphosphate (R05220, EC 2.5.1.17). Catalysed by cob(I)alamin adenosyltransferase: E5843_11805.
  Uroporphyrinogen I => Coproporphyrinogen I. Uroporphyrinogen I <=> Coproporphyrinogen I + 4 CO2 (R04972, EC 4.1.1.37). Catalysed by uroporphyrinogen decarboxylase: E5843_04440.
  Fe2+ => Fe3+. Oxygen + 4 Fe2+ + 4 H+ <=> 4 Fe3+ + 2 H2O (R00078, EC 1.16.3.1). Catalysed by bacterioferritin: bfr (E5843_03055), bfr (E5843_06265).
  Heme => Heme O. Heme + H2O + trans,trans-Farnesyl diphosphate <=> Heme O + Diphosphate (R07411, EC 2.5.1.141). Catalysed by heme o synthase: E5843_01450.
  Heme O => Heme A. Heme O + H2O + 2 Acceptor <=> Heme A + 2 Reduced acceptor (R07412, EC 1.17.99.9). Catalysed by heme a synthase: E5843_01445.
  Cob(I)alamin => Cobamide coenzyme. ATP + Cob(I)alamin <=> Triphosphate + Cobamide coenzyme (R01492, EC 2.5.1.17). Catalysed by cob(I)alamin adenosyltransferase: E5843_11805.
  Cobinamide => Adenosyl cobinamide. ATP + Cobinamide <=> Triphosphate + Adenosyl cobinamide (R07268, EC 2.5.1.17). Catalysed by cob(I)alamin adenosyltransferase: E5843_11805.

Name of this pathway: Porphyrin metabolism - Luteimonas yindakuii
KEGG pathway lus00860
Class: Metabolism > Metabolism of cofactors and vitamins

[Modules complete in this genome]
  Heme biosynthesis, plants and bacteria, glutamate => heme (M00121)
